L-leucine biosynthesis in Duncaniella freteri

Class: Amino-acid biosynthesis. Proteins placed by automatic annotation (unreviewed entries).

Sub-pathway: L-leucine from 3-methyl-2-oxobutanoate
Step 1 of 4: 2-isopropylmalate synthase (EC 2.3.3.13). Genes: leuA (EZ315_06350, A0A4Z0V7X2)
  3-methyl-2-oxobutanoate + acetyl-CoA + H2O = (2S)-2-isopropylmalate + CoA + H(+) [RHEA:21524]
Step 2 of 4: 3-isopropylmalate dehydratase (EC 4.2.1.33). Genes: leuC (EZ315_06345, A0A4Z0V565), leuD (EZ315_06340, A0A4Z0V992)
  (2R,3S)-3-isopropylmalate = (2S)-2-isopropylmalate [RHEA:32287]
Step 3 of 4: 3-isopropylmalate dehydrogenase (EC 1.1.1.85). Genes: leuB (EZ315_06335, A0A4Z0V7H7)
  (2R,3S)-3-isopropylmalate + NAD(+) = 4-methyl-2-oxopentanoate + CO2 + NADH [RHEA:32271]
Step 4 of 4: branched-chain-amino-acid transaminase (EC 2.6.1.42). Genes: EZ315_10925 (A0A4Z0V006)
  L-leucine + 2-oxoglutarate = 4-methyl-2-oxopentanoate + L-glutamate [RHEA:18321]
  L-valine + 2-oxoglutarate = 3-methyl-2-oxobutanoate + L-glutamate [RHEA:24813]
  L-isoleucine + 2-oxoglutarate = (S)-3-methyl-2-oxopentanoate + L-glutamate [RHEA:24801]
